Protein biosynthesis > ribosome biogenesis > large ribosomal subunit (LSU) > LSU processome > pre-60S ribosomal subunit nuclear export > ATP-dependent export factor (MDN1)
Lotus japonicus, MapMan bin assignment (MapMan store resource 543)

Identifier: 17.1.2.2.2.4
Parent bin: Protein biosynthesis > ribosome biogenesis > large ribosomal subunit (LSU) > LSU processome > pre-60S ribosomal subunit nuclear export

Genes assigned to this bin (1):
- lotjagi3g1v0418800
